Pathway: Thiamine metabolism - Mesoterricola silvestris
KEGG pathway msil00730
Organism: Mesoterricola silvestris (Prokaryotes > Bacteria > Acidobacteriota > Mesoterricola)
The steps and any description are KEGG's general ones. This genome's genes are matched to them by orthology.
Only part of this genome's gene assignments is listed here.
Class: Metabolism > Metabolism of cofactors and vitamins

Thiamine salvage pathway, HMP/HET => TMP (module M00899, complete in this genome)
(1) 5-(2-Hydroxyethyl)-4-methylthiazole => 4-Methyl-5-(2-phosphooxyethyl)thiazole. ATP + 5-(2-Hydroxyethyl)-4-methylthiazole <=> ADP + 4-Methyl-5-(2-phosphooxyethyl)thiazole (R04448, EC 2.7.1.50). Catalysed by hydroxyethylthiazole kinase: thiM (METEAL_19560).
(2) New starting compound: 4-Amino-5-hydroxymethyl-2-methylpyrimidine => 4-Amino-2-methyl-5-(phosphooxymethyl)pyrimidine. ATP + 4-Amino-5-hydroxymethyl-2-methylpyrimidine <=> ADP + 4-Amino-2-methyl-5-(phosphooxymethyl)pyrimidine (R03471, EC 2.7.1.49). Catalysed by hydroxymethylpyrimidine/phosphomethylpyrimidine kinase: thiD (METEAL_13200).
(3) 4-Amino-2-methyl-5-(phosphooxymethyl)pyrimidine => 4-Amino-5-hydroxymethyl-2-methylpyrimidine diphosphate. ATP + 4-Amino-2-methyl-5-(phosphooxymethyl)pyrimidine <=> ADP + 4-Amino-5-hydroxymethyl-2-methylpyrimidine diphosphate (R04509, EC 2.7.4.7). Catalysed by hydroxymethylpyrimidine/phosphomethylpyrimidine kinase: thiD.
(4) 4-Amino-5-hydroxymethyl-2-methylpyrimidine diphosphate + 4-Methyl-5-(2-phosphooxyethyl)thiazole => Thiamin monophosphate. 4-Amino-5-hydroxymethyl-2-methylpyrimidine diphosphate + 4-Methyl-5-(2-phosphooxyethyl)thiazole <=> Diphosphate + Thiamin monophosphate (R03223, EC 2.5.1.3). Catalysed by thiamine-phosphate pyrophosphorylase: thiE-2 (METEAL_19550), METEAL_25710, METEAL_38050.

Thiamine biosynthesis, prokaryotes, AIR (+ DXP/tyrosine) => TMP/TPP (module M00127, partly present)
(1) Sulfur-carrier protein => Adenylyl-[sulfur-carrier protein]. Sulfur-carrier protein + ATP <=> Adenylyl-[sulfur-carrier protein] + Diphosphate (R07459, EC 2.7.7.73). Catalysed by sulfur carrier protein ThiS adenylyltransferase: thiF (METEAL_38080).
(2) Adenylyl-[sulfur-carrier protein] => Thiocarboxy-[sulfur-carrier protein]. Reaction R07461.
(3) New starting compound: L-Tyrosine => Iminoglycine. L-Tyrosine + S-Adenosyl-L-methionine + Reduced acceptor <=> Iminoglycine + 4-Cresol + 5'-Deoxyadenosine + L-Methionine + Acceptor (R10246, EC 4.1.99.19). Catalysed by 2-iminoacetate synthase: METEAL_24070.
(4) 1-Deoxy-D-xylulose 5-phosphate + Iminoglycine + Thiocarboxy-[sulfur-carrier protein] => 2-[(2R,5Z)-2-Carboxy-4-methylthiazol-5(2H)-ylidene]ethyl phosphate. 1-Deoxy-D-xylulose 5-phosphate + Iminoglycine + Thiocarboxy-[sulfur-carrier protein] <=> 2-[(2R,5Z)-2-Carboxy-4-methylthiazol-5(2H)-ylidene]ethyl phosphate + Sulfur-carrier protein + 2 H2O (R10247, EC 2.8.1.10). Catalysed by thiazole synthase: thiG (METEAL_00420).
(5) 2-[(2R,5Z)-2-Carboxy-4-methylthiazol-5(2H)-ylidene]ethyl phosphate => 2-(2-Carboxy-4-methylthiazol-5-yl)ethyl phosphate. Reaction R09977.
(6) New starting compound: Aminoimidazole ribotide => 4-Amino-2-methyl-5-(phosphooxymethyl)pyrimidine. Aminoimidazole ribotide + S-Adenosyl-L-methionine <=> 4-Amino-2-methyl-5-(phosphooxymethyl)pyrimidine + 5'-Deoxyadenosine + L-Methionine + Formate + CO (R03472, EC 4.1.99.17). Catalysed by phosphomethylpyrimidine synthase: thiC (METEAL_06610).
(7) 4-Amino-2-methyl-5-(phosphooxymethyl)pyrimidine => 4-Amino-5-hydroxymethyl-2-methylpyrimidine diphosphate. Reaction R04509 (thiD), as in step 3 of module M00899.
(8) 4-Amino-5-hydroxymethyl-2-methylpyrimidine diphosphate + 2-(2-Carboxy-4-methylthiazol-5-yl)ethyl phosphate => Thiamin monophosphate. 4-Amino-5-hydroxymethyl-2-methylpyrimidine diphosphate + 2-(2-Carboxy-4-methylthiazol-5-yl)ethyl phosphate <=> Thiamin monophosphate + Diphosphate + CO2 (R10712, EC 2.5.1.3). Catalysed by thiamine-phosphate pyrophosphorylase: thiE-2, METEAL_25710, METEAL_38050.
(9) Thiamin monophosphate => Thiamin diphosphate. ATP + Thiamin monophosphate <=> ADP + Thiamin diphosphate (R00617, EC 2.7.4.16). Catalysed by thiamine-monophosphate kinase: thiL (METEAL_14160).

Further reactions
* Thiamin monophosphate => Thiamine. Thiamin monophosphate + H2O <=> Thiamine + Orthophosphate (R02135, EC 3.1.3.1, 3.1.3.100). Catalysed by alkaline phosphatase: METEAL_38210; ribosome biogenesis GTPase / thiamine phosphate phosphatase: rsgA (METEAL_07630), METEAL_39540.
* Thiamin diphosphate => Thiamin monophosphate. Thiamin diphosphate + H2O <=> Thiamin monophosphate + Orthophosphate (R00615, EC 3.6.1.-). Catalysed by ribosome biogenesis GTPase / thiamine phosphate phosphatase: rsgA, METEAL_39540.
* Thiamin diphosphate => Thiamin triphosphate. Thiamin diphosphate + ADP <=> Thiamin triphosphate + AMP (R11319, EC 2.7.4.3). Catalysed by adenylate kinase: adk_1 (METEAL_02970), adk_2 (METEAL_29720).
* D-Glyceraldehyde 3-phosphate + Pyruvate => 1-Deoxy-D-xylulose 5-phosphate. Pyruvate + D-Glyceraldehyde 3-phosphate <=> 1-Deoxy-D-xylulose 5-phosphate + CO2 (R05636, EC 2.2.1.7). Catalysed by 1-deoxy-D-xylulose-5-phosphate synthase: dxs1 (METEAL_01270).
* [Enzyme]-cysteine + L-Cysteine => [Enzyme]-S-sulfanylcysteine. [Enzyme]-cysteine + L-Cysteine <=> [Enzyme]-S-sulfanylcysteine + L-Alanine (R07460, EC 2.8.1.7). Catalysed by cysteine desulfurase: nifS (METEAL_28350), METEAL_31910.

Modules complete in this genome
* Thiamine salvage pathway, HMP/HET => TMP (M00899)
